XMP biosynthesis via salvage pathway in Serratia oryzae

Class: Purine metabolism. Proteins placed by automatic annotation (unreviewed entries).

Sub-pathway: XMP from xanthine
Step 1 of 1: xanthine phosphoribosyltransferase (EC 2.4.2.22); hypoxanthine phosphoribosyltransferase (EC 2.4.2.8). Genes: gpt (BMI79_20845, A0A1S8CED7)
  XMP + diphosphate = xanthine + 5-phospho-alpha-D-ribose 1-diphosphate [RHEA:10800]
  GMP + diphosphate = guanine + 5-phospho-alpha-D-ribose 1-diphosphate [RHEA:25424]
  IMP + diphosphate = hypoxanthine + 5-phospho-alpha-D-ribose 1-diphosphate [RHEA:17973]
